A KEGG organism pathway
Organism: Shewanella oncorhynchi (Prokaryotes > Bacteria > other Gammaproteobacteria > Shewanella)
Derived from the reference map by orthology, which does not show that the pathway is active here.

## Reaction sequence 1
1) L-Aspartate => 4-Phospho-L-aspartate. ATP + L-Aspartate <=> ADP + 4-Phospho-L-aspartate (R00480, EC 2.7.2.4). Catalysed by aspartate kinase: RA178_06120, lysC (RA178_18750); bifunctional aspartokinase / homoserine dehydrogenase 1: thrA (RA178_16015); bifunctional aspartokinase / homoserine dehydrogenase 2: RA178_02895.
2) 4-Phospho-L-aspartate => L-Aspartate 4-semialdehyde. L-Aspartate 4-semialdehyde + Orthophosphate + NADP+ <=> 4-Phospho-L-aspartate + NADPH + H+ (R02291, EC 1.2.1.11). Catalysed by aspartate-semialdehyde dehydrogenase: RA178_08275.
3) L-Aspartate 4-semialdehyde => (2S,4S)-4-Hydroxy-2,3,4,5-tetrahydrodipicolinate. L-Aspartate 4-semialdehyde + Pyruvate <=> (2S,4S)-4-Hydroxy-2,3,4,5-tetrahydrodipicolinate + H2O (R10147, EC 4.3.3.7). Catalysed by 4-hydroxy-tetrahydrodipicolinate synthase: dapA (RA178_09225).
4) (2S,4S)-4-Hydroxy-2,3,4,5-tetrahydrodipicolinate => 2,3,4,5-Tetrahydrodipicolinate. 2,3,4,5-Tetrahydrodipicolinate + NAD+ + H2O <=> (2S,4S)-4-Hydroxy-2,3,4,5-tetrahydrodipicolinate + NADH + H+ (R04198, EC 1.17.1.8). Catalysed by 4-hydroxy-tetrahydrodipicolinate reductase: dapB (RA178_04990). Alternatively: 2,3,4,5-Tetrahydrodipicolinate + NADP+ + H2O <=> (2S,4S)-4-Hydroxy-2,3,4,5-tetrahydrodipicolinate + NADPH + H+ (R04199, EC 1.17.1.8). Catalysed by 4-hydroxy-tetrahydrodipicolinate reductase: dapB.
5) 2,3,4,5-Tetrahydrodipicolinate => N-Succinyl-2-L-amino-6-oxoheptanedioate. Succinyl-CoA + 2,3,4,5-Tetrahydrodipicolinate + H2O <=> CoA + N-Succinyl-2-L-amino-6-oxoheptanedioate (R04365, EC 2.3.1.117). Catalysed by 2,3,4,5-tetrahydropyridine-2,6-dicarboxylate N-succinyltransferase: dapD (RA178_15160).
6) N-Succinyl-2-L-amino-6-oxoheptanedioate <=> N-Succinyl-LL-2,6-diaminoheptanedioate. N-Succinyl-LL-2,6-diaminoheptanedioate + 2-Oxoglutarate <=> N-Succinyl-2-L-amino-6-oxoheptanedioate + L-Glutamate (R04475, EC 2.6.1.17). Catalysed by acetylornithine/N-succinyldiaminopimelate aminotransferase: RA178_18940.
7) N-Succinyl-LL-2,6-diaminoheptanedioate => LL-2,6-Diaminoheptanedioate. N-Succinyl-LL-2,6-diaminoheptanedioate + H2O <=> Succinate + LL-2,6-Diaminoheptanedioate (R02734, EC 3.5.1.18). Catalysed by succinyl-diaminopimelate desuccinylase: dapE (RA178_10680).
8) LL-2,6-Diaminoheptanedioate <=> meso-2,6-Diaminoheptanedioate (R02735, EC 5.1.1.7). Catalysed by diaminopimelate epimerase: dapF (RA178_20000).
9) meso-2,6-Diaminoheptanedioate => L-Lysine. meso-2,6-Diaminoheptanedioate <=> L-Lysine + CO2 (R00451, EC 4.1.1.20). Catalysed by diaminopimelate decarboxylase: lysA (RA178_20005).

## Further reactions
* meso-2,6-Diaminoheptanedioate => UDP-N-acetylmuramoyl-L-alanyl-gamma-D-glutamyl-meso-2,6-diaminopimelate. ATP + UDP-N-acetylmuramoyl-L-alanyl-D-glutamate + meso-2,6-Diaminoheptanedioate <=> ADP + Orthophosphate + UDP-N-acetylmuramoyl-L-alanyl-gamma-D-glutamyl-meso-2,6-diaminopimelate (R02788, EC 6.3.2.13). Catalysed by UDP-N-acetylmuramoyl-L-alanyl-D-glutamate--2,6-diaminopimelate ligase: murE (RA178_02150).
* UDP-N-acetylmuramoyl-L-alanyl-gamma-D-glutamyl-meso-2,6-diaminopimelate => UDP-N-acetylmuramoyl-L-alanyl-D-glutamyl-6-carboxy-L-lysyl-D-alanyl-D-alanine. ATP + UDP-N-acetylmuramoyl-L-alanyl-gamma-D-glutamyl-meso-2,6-diaminopimelate + D-Alanyl-D-alanine <=> ADP + Orthophosphate + UDP-N-acetylmuramoyl-L-alanyl-D-glutamyl-6-carboxy-L-lysyl-D-alanyl-D-alanine (R04617, EC 6.3.2.10). Catalysed by UDP-N-acetylmuramoyl-tripeptide--D-alanyl-D-alanine ligase: murF (RA178_02155).
* L-Homoserine <=> L-Aspartate 4-semialdehyde. L-Homoserine + NAD+ <=> L-Aspartate 4-semialdehyde + NADH + H+ (R01773, EC 1.1.1.3). Catalysed by bifunctional aspartokinase / homoserine dehydrogenase 1: thrA; bifunctional aspartokinase / homoserine dehydrogenase 2: RA178_02895.
* L-Homoserine <=> L-Aspartate 4-semialdehyde. L-Homoserine + NADP+ <=> L-Aspartate 4-semialdehyde + NADPH + H+ (R01775, EC 1.1.1.3). Catalysed by bifunctional aspartokinase / homoserine dehydrogenase 1: thrA; bifunctional aspartokinase / homoserine dehydrogenase 2: RA178_02895.

This pathway is Lysine biosynthesis - Shewanella oncorhynchi.
KEGG pathway sog00300
Class: Metabolism > Amino acid metabolism

## Modules complete in this genome
* Lysine biosynthesis, succinyl-DAP pathway, aspartate => lysine (M00016)
